# Styrene degradation - Lawsonibacter asaccharolyticus
KEGG pathway lasa00643
Organism: Lawsonibacter asaccharolyticus (Prokaryotes > Bacteria > Clostridia > Lawsonibacter)
Derived from the reference map by orthology, which does not show that the pathway is active here.
Class: Metabolism > Xenobiotics biodegradation and metabolism

## Reactions
  Acrylic acid => Propenoyl-CoA. Acetyl-CoA + Acrylic acid <=> Acetate + Propenoyl-CoA (R05509, EC 2.8.3.12). Catalysed by glutaconate CoA-transferase, subunit A: L9O85_09840; glutaconate CoA-transferase, subunit B: L9O85_09835.
  Acrylamide => Acrylic acid. Acrylic acid + Ammonia <=> Acrylamide + H2O (R05551, EC 3.5.1.4). Catalysed by amidase: L9O85_13255.
  2-Phenylacetamide => Phenylacetic acid. 2-Phenylacetamide + H2O <=> Phenylacetic acid + Ammonia (R02540, EC 3.5.1.4). Catalysed by amidase: L9O85_13255.
